One subsystem of EMBL GEMs Rosenbergiella nectarea 8N4, a genome-scale metabolic model of Rosenbergiella nectarea 8N4: 52 reactions and 36 genes.
The model file names no subsystems; reactions are grouped by the subsystem or pathway that their identifiers have in BiGG, VMH, KEGG or MetaCyc, so a group may be only a fragment of its pathway.

reaction | equation | compartment | EC | gene rule | PMID
4 aminobutyrate reversible transport in via proton symport | 4-Aminobutanoate [extracellular space] + H+ [extracellular space] ⇌ 4-Aminobutanoate [cytosol] + H+ [cytosol] | several | - | WP_092671909.1 | -
Acetaldehyde reversible transport | Acetaldehyde [extracellular space] ⇌ Acetaldehyde [cytosol] | several | - | none (spontaneous) | -
N-acetyl-D-mannosamine transport via PTS | Phosphoenolpyruvate [cytosol] + N-Acetyl-D-mannosamine [extracellular space] → N-Acetyl-D-mannosamine 6-phosphate [cytosol] + Pyruvate [cytosol] | several | - | WP_062812147.1 and WP_092673395.1 and WP_092673398.1 and WP_092673471.1 and WP_092676082.1 | -
Pyruvate transport in via proton symport | H+ [extracellular space] + Pyruvate [extracellular space] ⇌ H+ [cytosol] + Pyruvate [cytosol] | several | - | WP_092671915.1 | -
Adenine transport in via proton symport | Adenine [extracellular space] + H+ [extracellular space] → Adenine [cytosol] + H+ [cytosol] | several | - | WP_092677040.1 | -
2 oxoglutarate reversible transport via symport | 2-Oxoglutarate [extracellular space] + H+ [extracellular space] ⇌ 2-Oxoglutarate [cytosol] + H+ [cytosol] | several | - | WP_092678187.1 | -
L alanine reversible transport via proton symport | L-Alanine [extracellular space] + H+ [extracellular space] ⇌ L-Alanine [cytosol] + H+ [cytosol] | several | - | WP_092674758.1 | -
L arganine reversible transport via proton symport | L-Arginine [extracellular space] + H+ [extracellular space] → L-Arginine [cytosol] + H+ [cytosol] | several | - | WP_092674897.1 | -
ARGtiDF | L-Arginine [extracellular space] ⇌ L-Arginine [cytosol] | several | - | WP_092672404.1 | -
Aspartate transport via proton symport (2 H) | L-Aspartate [extracellular space] + 2 H+ [extracellular space] → L-Aspartate [cytosol] + 2 H+ [cytosol] | several | - | WP_092676980.1 | -
Choline transport via proton symport | Choline [extracellular space] + H+ [extracellular space] ⇌ Choline [cytosol] + H+ [cytosol] | several | - | WP_092671894.1 or WP_092676229.1 | -
CO2 transporter via diffusion | CO2 [extracellular space] ⇌ CO2 [cytosol] | several | - | none (spontaneous) | -
Deoxyadenosine transport in via proton symport | Deoxyadenosine [extracellular space] + H+ [extracellular space] → Deoxyadenosine [cytosol] + H+ [cytosol] | several | - | WP_092676032.1 | -
Deoxycytidine transport in via proton symport | Deoxycytidine [extracellular space] + H+ [extracellular space] → Deoxycytidine [cytosol] + H+ [cytosol] | several | - | WP_092676032.1 | -
D lactate transport via proton symport | H+ [extracellular space] + D-Lactate [extracellular space] ⇌ H+ [cytosol] + D-Lactate [cytosol] | several | - | WP_092673435.1 | -
Deoxyuridine transport in via proton symport | Deoxyuridine [extracellular space] + H+ [extracellular space] → Deoxyuridine [cytosol] + H+ [cytosol] | several | - | WP_092676032.1 | -
Fructose transport via PEP:Pyr PTS (f6p generating) | Phosphoenolpyruvate [cytosol] + D-Fructose [extracellular space] → D-Fructose 6-phosphate [cytosol] + Pyruvate [cytosol] | several | - | WP_062812147.1 and WP_092673395.1 and WP_092673398.1 and WP_092673471.1 and WP_092676082.1 | -
Fumarate transport via proton symport (2 H) | Fumarate [extracellular space] + 2 H+ [extracellular space] → Fumarate [cytosol] + 2 H+ [cytosol] | several | - | WP_092676980.1 | -
D-glucose transport in via proton symport | D-Glucose [extracellular space] + H+ [extracellular space] → D-Glucose [cytosol] + H+ [cytosol] | several | - | WP_092673266.1 | -
Glyceraldehyde facilitated diffusion | D-Glyceraldehyde [extracellular space] ⇌ D-Glyceraldehyde [cytosol] | several | - | WP_092677062.1 | -
Glycerol transport via channel | Glycerol [cytosol] ⇌ Glycerol [extracellular space] | several | - | WP_092677062.1 | -
Glycine reversible transport via proton symport | Glycine [extracellular space] + H+ [extracellular space] ⇌ Glycine [cytosol] + H+ [cytosol] | several | - | WP_092674758.1 | -
Guanine reversible transport via proton symport | Guanine [extracellular space] + H+ [extracellular space] → Guanine [cytosol] + H+ [cytosol] | several | - | WP_092677040.1 | -
H2O transport via diffusion | H2O [extracellular space] ⇌ H2O [cytosol] | several | - | none (spontaneous) | -
H2St | Hydrogen sulfide [extracellular space] ⇌ Hydrogen sulfide [cytosol] | several | - | none (spontaneous) | -
L-idonate transport via proton symport, reversible | H+ [extracellular space] + L-Idonate [extracellular space] ⇌ H+ [cytosol] + L-Idonate [cytosol] | several | 3.6.3 | WP_092671429.1 | -
Indole transport via proton symport, reversible | H+ [extracellular space] + Indole [extracellular space] ⇌ H+ [cytosol] + Indole [cytosol] | several | - | WP_092673019.1 | -
Potassium reversible transport  via proton symport | H+ [extracellular space] + Potassium [extracellular space] → H+ [cytosol] + Potassium [cytosol] | several | - | WP_092676819.1 | -
Lactose transport via proton symport | H+ [extracellular space] + Lactose [extracellular space] ⇌ H+ [cytosol] + Lactose [cytosol] | several | - | - | -
L lactate reversible transport via proton symport | H+ [extracellular space] + L-Lactate [extracellular space] ⇌ H+ [cytosol] + L-Lactate [cytosol] | several | - | WP_092671915.1 | -
L lysine reversible transport via proton symport | H+ [extracellular space] + L-Lysine [extracellular space] → H+ [cytosol] + L-Lysine [cytosol] | several | - | WP_092677896.1 | -
LYStiDF | L-Lysine [extracellular space] ⇌ L-Lysine [cytosol] | several | - | WP_092672404.1 | -
Malate transport via proton symport (2 H) | 2 H+ [extracellular space] + L-Malate [extracellular space] → 2 H+ [cytosol] + L-Malate [cytosol] | several | - | WP_092676980.1 | -
Mannose-6-phosphate transport via phosphate antiport | 2 Phosphate [cytosol] + D-Mannose 6-phosphate [extracellular space] → D-Mannose 6-phosphate [cytosol] + 2 Phosphate [extracellular space] | several | - | WP_092673855.1 | -
Sodium proton antiporter  HNA is 11 | Sodium [cytosol] + H+ [extracellular space] → H+ [cytosol] + Sodium [extracellular space] | several | - | WP_092671476.1 or WP_092673997.1 or WP_092675266.1 | -
Ammonia reversible transport | Ammonium [extracellular space] ⇌ Ammonium [cytosol] | several | - | WP_092675981.1 (can also be spontaneous) | -
NMN permease | NMN [extracellular space] → NMN [cytosol] | several | - | WP_092674461.1 | -
O2 transport  diffusion | O2 [extracellular space] ⇌ O2 [cytosol] | several | - | none (spontaneous) | -
Phosphate reversible transport via symport | H+ [extracellular space] + Phosphate [extracellular space] ⇌ H+ [cytosol] + Phosphate [cytosol] | several | - | WP_092676546.1 | -
Pantothenate sodium symporter | Sodium [extracellular space] + (R)-Pantothenate [extracellular space] ⇌ Sodium [cytosol] + (R)-Pantothenate [cytosol] | several | - | WP_092671063.1 | -
L proline reversible transport via proton symport | H+ [extracellular space] + L-Proline [extracellular space] ⇌ H+ [cytosol] + L-Proline [cytosol] | several | - | WP_092677242.1 | -
Na+/Proline-L symporter | Sodium [extracellular space] + L-Proline [extracellular space] → Sodium [cytosol] + L-Proline [cytosol] | several | - | WP_092675395.1 | -
Putrescine transport in via proton symport, reversible | H+ [extracellular space] + Putrescine [extracellular space] → H+ [cytosol] + Putrescine [cytosol] | several | - | WP_092678168.1 | -
Putrescine/ornithine antiporter | Ornithine [cytosol] + Putrescine [extracellular space] ⇌ Putrescine [cytosol] + Ornithine [extracellular space] | several | - | WP_092674897.1 or WP_092678168.1 | -
Ornithine transport via diffusion | Ornithine [extracellular space] ⇌ Ornithine [cytosol] | several | - | WP_092672404.1 | -
L-serine via sodium symport | Sodium [extracellular space] + L-Serine [extracellular space] → Sodium [cytosol] + L-Serine [cytosol] | several | - | WP_092671861.1 | -
Spermidine transport out via proton antiport | Spermidine [cytosol] + H+ [extracellular space] → H+ [cytosol] + Spermidine [extracellular space] | several | - | WP_092675593.1 | -
Succinate transport via proton symport (2 H) | 2 H+ [extracellular space] + Succinate [extracellular space] → 2 H+ [cytosol] + Succinate [cytosol] | several | - | WP_092676980.1 | -
Succinate transport via proton symport | H+ [extracellular space] + Succinate [extracellular space] ⇌ H+ [cytosol] + Succinate [cytosol] | several | - | WP_092676980.1 | -
L-threonine  via sodium symport | Sodium [extracellular space] + L-Threonine [extracellular space] → Sodium [cytosol] + L-Threonine [cytosol] | several | - | WP_092671861.1 | -
Urea transport via facilitate diffusion | Urea [extracellular space] ⇌ Urea [cytosol] | several | - | WP_092677062.1 | -
Uridine transport in via proton symport | H+ [extracellular space] + Uridine [extracellular space] → H+ [cytosol] + Uridine [cytosol] | several | - | WP_092676032.1 | -

Subsystem: Transport, extracellular